# Exopolysaccharide biosynthesis - Corynebacterium glutamicum ATCC 13032 (Bielefeld)
KEGG pathway cgb00543
Organism: Corynebacterium glutamicum ATCC 13032 (Bielefeld) (Prokaryotes > Bacteria > Actinomycetota > Corynebacterium)
Genes are placed on KEGG's reference pathway by orthology. The organism may not use every step.
Class: Metabolism > Glycan biosynthesis and metabolism

## Genes
* cg1359: membrane protein, UDP-N-acetylmuramyl pentapeptide phosphotransferase/UDP-N-acetylglucosamine-1-pho [K02851; EC 2.7.8.33, 2.7.8.35]
* cysE (cg2834): Serine O-Acetyltransferase [K00640; EC 2.3.1.30]
